Spermidine biosynthesis in Myxococcus llanfairpwllgwyngyllgogerychwyrndrobwllllantysiliogogogochensis

Class: Amine and polyamine biosynthesis. Proteins placed by automatic annotation (unreviewed entries).

Sub-pathway: spermidine from putrescine
Step 1 of 1: spermidine synthase (EC 2.5.1.16). Genes: speE (FJV41_38600, A0A540WP18), speE (FJV41_18880, A0A540WZJ3)
  S-adenosyl 3-(methylsulfanyl)propylamine + putrescine = S-methyl-5'-thioadenosine + spermidine + H(+) [RHEA:12721]
